EMBL GEMs Cellulomonas carbonis T26: Amino acids and related molecules
Organism: Cellulomonas carbonis T26
8 reactions and 7 genes.
The model file names no subsystems; reactions are grouped by the subsystem or pathway that their identifiers have in BiGG, VMH, KEGG or MetaCyc, so a group may be only a fragment of its pathway.

1. Acetylornithine deacetylase (ACODA_1), EC 3.5.1.14, 3.5.1.16
   N2-Acetyl-L-ornithine + H2O -> Acetate + L Ornithine  (cytosol)
   Genes: WP_043605696.1

2. Ornithine transaminase (ORNTA_1), EC 2.6.1.13
   2-Oxoglutarate + L Ornithine -> L-Glutamate + L-Glutamate 5-semialdehyde  (cytosol)
   Genes: WP_043607410.1

3. Arginase (ARGN_1), EC 3.5.3.1
   L-Arginine + H2O -> Urea + L Ornithine  (cytosol)
   Genes: WP_043609872.1

4. Gamma glutamyltransferase (GGTAe2), EC 3.4.19, 3.4.19.13
   Reduced glutathione + H2O <-> Cys-Gly + L-Glutamate  (extracellular space)
   Genes: WP_043608823.1

5. Imidazolonepropionase (IZPN_1), EC 3.5.2, 3.5.2.7
   H2O + 4-Imidazolone-5-propanoate -> N-Formimidoyl-L-glutamate  (cytosol)
   Genes: WP_043607166.1

6. Formimidoylglutamase (FGLU_1), EC 3.5.3.8
   H2O + N-Formimidoyl-L-glutamate -> L-Glutamate + Formamide  (cytosol)
   Genes: WP_052426256.1

7. O succinylhomoserine lyase  methanethiol (SHSL3), EC 4.2.99.9
   O-Succinyl-L-homoserine + Methanethiol -> H+ + L-Methionine + Succinate  (cytosol)

8. Tryptophanase  L cysteine (TRPAS1), EC 4.4.1.1, 4.4.1.28, 4.4.1.8
   L-Cysteine + H2O -> H+ + Hydrogen sulfide + Ammonium + Pyruvate  (cytosol)
   Genes: WP_043606838.1

Genes: WP_043605696.1, WP_043609872.1, WP_052426256.1, WP_043608823.1, WP_043607166.1, WP_043607410.1, WP_043606838.1